# Coenzyme metabolism > iron-sulfur cluster assembly machinery > plastidial SUF system > assembly phase > SUF-SE sulfur transfer complex

Organism: Petunia axillaris
Source: MapMan bin assignment (PLAZA 5.0)

Coenzyme metabolism > iron-sulfur cluster assembly machinery > plastidial SUF system > assembly phase > SUF-SE sulfur transfer complex > cysteine desulfurase component NFS2 (1):
Peaxi162Scf00015g00309

Coenzyme metabolism > iron-sulfur cluster assembly machinery > plastidial SUF system > assembly phase > SUF-SE sulfur transfer complex > component SUF-E1 (1):
Peaxi162Scf00006g00715

Coenzyme metabolism > iron-sulfur cluster assembly machinery > plastidial SUF system > assembly phase > SUF-SE sulfur transfer complex > cysteine desulfurase activator component SUF-E2/3 (3):
Peaxi162Scf00089g01235, Peaxi162Scf00067g00027, Peaxi162Scf00128g00455

Identifier: 7.11.1.1.2
Parent bin: Coenzyme metabolism > iron-sulfur cluster assembly machinery > plastidial SUF system > assembly phase
Child terms with annotated genes: Coenzyme metabolism > iron-sulfur cluster assembly machinery > plastidial SUF system > assembly phase > SUF-SE sulfur transfer complex > cysteine desulfurase component NFS2 (1); Coenzyme metabolism > iron-sulfur cluster assembly machinery > plastidial SUF system > assembly phase > SUF-SE sulfur transfer complex > component SUF-E1 (1); Coenzyme metabolism > iron-sulfur cluster assembly machinery > plastidial SUF system > assembly phase > SUF-SE sulfur transfer complex > cysteine desulfurase activator component SUF-E2/3 (3)
